Organism: Arenibacter palladensis. Proteins placed by automatic annotation (unreviewed entries).

Sub-pathway: sn-glycerol 3-phosphate from glycerol
Step 1 of 1: glycerol kinase (EC 2.7.1.30). Genes: glpK (SAMN03080594_1011016, A0A1M4VLN6)
  glycerol + ATP = sn-glycerol 3-phosphate + ADP + H(+) [RHEA:21644]

Pathway: glycerol degradation via glycerol kinase pathway (polyol metabolism) in Arenibacter palladensis.
